MapMan bin: RNA biosynthesis > transcriptional regulation > transcriptional co-activator (P15)
Species: Ceratophyllum demersum
Database: MapMan bin assignment (PLAZA 5.0)
Identifier: 15.5.53
Parent bin: RNA biosynthesis > transcriptional regulation

Genes assigned to this bin (2):
- CDE10G1213
- CDE06G2024
